# RNA biosynthesis > RNA polymerase II-dependent transcription > transcription co-activation > MEDIATOR complex > other components

Organism: Pisum sativum
Source: MapMan bin assignment (PLAZA 5.0)

RNA biosynthesis > RNA polymerase II-dependent transcription > transcription co-activation > MEDIATOR complex > other components > component MED25 (5):
Psat7g129560, Psat2g101040, Psat5g020480, Psat3g000280, Psat1g039440

RNA biosynthesis > RNA polymerase II-dependent transcription > transcription co-activation > MEDIATOR complex > other components > component MED26 (1):
- Psat3g080480

RNA biosynthesis > RNA polymerase II-dependent transcription > transcription co-activation > MEDIATOR complex > other components > component MED34 (1):
- Psat2g143000

Identifier: 15.3.4.4.5
Parent bin: RNA biosynthesis > RNA polymerase II-dependent transcription > transcription co-activation > MEDIATOR complex
Child terms with annotated genes: RNA biosynthesis > RNA polymerase II-dependent transcription > transcription co-activation > MEDIATOR complex > other components > component MED25 (5); RNA biosynthesis > RNA polymerase II-dependent transcription > transcription co-activation > MEDIATOR complex > other components > component MED26 (1); RNA biosynthesis > RNA polymerase II-dependent transcription > transcription co-activation > MEDIATOR complex > other components > component MED34 (1)
